L-valine biosynthesis in Pleomorphomonas diazotrophica

Class: Amino-acid biosynthesis. Proteins placed by automatic annotation (unreviewed entries).

Sub-pathway: L-valine from pyruvate
Step 1 of 4: acetolactate synthase (EC 2.2.1.6). Genes: CXZ10_01430 (A0A1I4VFS6), CXZ10_01435 (A0A2N3M2F5)
  2 pyruvate + H(+) = (2S)-2-acetolactate + CO2 [RHEA:25249]
Step 2 of 4: ketol-acid reductoisomerase (NADP(+)) (EC 1.1.1.86); ketol-acid reductoisomerase [NAD(P)(+)] (EC 1.1.1.383). Genes: ilvC (CXZ10_01480, A0A1I4VGF5)
  (2R)-2,3-dihydroxy-3-methylbutanoate + NADP(+) = (2S)-2-acetolactate + NADPH + H(+) [RHEA:22068]
  (2R,3R)-2,3-dihydroxy-3-methylpentanoate + NADP(+) = (S)-2-ethyl-2-hydroxy-3-oxobutanoate + NADPH + H(+) [RHEA:13493]
Step 3 of 4: dihydroxy-acid dehydratase (EC 4.2.1.9). Genes: ilvD (CXZ10_08785, A0A1I4TA24)
  (2R)-2,3-dihydroxy-3-methylbutanoate = 3-methyl-2-oxobutanoate + H2O [RHEA:24809]
  (2R,3R)-2,3-dihydroxy-3-methylpentanoate = (S)-3-methyl-2-oxopentanoate + H2O [RHEA:27694]
Step 4 of 4: branched-chain-amino-acid transaminase (EC 2.6.1.42). Genes: ilvE (CXZ10_11110, A0A1I4UFR9)
  L-isoleucine + 2-oxoglutarate = (S)-3-methyl-2-oxopentanoate + L-glutamate [RHEA:24801]
  L-valine + 2-oxoglutarate = 3-methyl-2-oxobutanoate + L-glutamate [RHEA:24813]
  L-leucine + 2-oxoglutarate = 4-methyl-2-oxopentanoate + L-glutamate [RHEA:18321]
